Acarbose and validamycin biosynthesis - Pandoraea sputorum
KEGG pathway pspu00525
Organism: Pandoraea sputorum (Prokaryotes > Bacteria > Betaproteobacteria > Pandoraea)
The steps and any description are KEGG's general ones. This genome's genes are matched to them by orthology.
Class: Metabolism > Biosynthesis of other secondary metabolites

## Reactions
D-Glucose 1-phosphate => dTDP-glucose. dTTP + D-Glucose 1-phosphate <=> Diphosphate + dTDP-glucose (R02328, EC 2.7.7.24). Catalysed by glucose-1-phosphate thymidylyltransferase: NA29_23610.
dTDP-glucose => dTDP-4-oxo-6-deoxy-D-glucose. dTDP-glucose <=> dTDP-4-oxo-6-deoxy-D-glucose + H2O (R06513, EC 4.2.1.46). Catalysed by dTDP-glucose 4,6-dehydratase: NA29_23615.

## Compounds on the reference map, across all species
D-Glucose 1-phosphate; dTDP-glucose; dTDP-4-amino-4,6-dideoxy-D-glucose; Acarbose; dTDP-4-oxo-6-deoxy-D-glucose; Validamycin A; 2-epi-5-epi-Valiolone; 2-epi-5-epi-Valiolone 7-phosphate; 5-epi-Valiolone 7-phosphate; 5-epi-Valiolone; 2-Keto-5-epi-valiolone; Valienone; Valienone 7-phosphate; Salbostatin; Cetoniacytone A; Validoxylamine A; alpha-D-Sedoheptulopyranose 7-phosphate; Acarbose 7IV-phosphate; 5-epi-Valiolol 7-phosphate; 1-epi-Valienol 7-phosphate; 1,7-Diphospho-1-epi-valienol; NDP-1-epi-valienol 7-phosphate; dTDP-acarviose-7-phosphate; 1-epi-Valienol 1-phosphate; NDP-1-epi-valienol; Salbostatin 6'-phosphate; Validamine 7-phosphate; Validone 7-phosphate; Validoxylamine A 7'-phosphate; 2-Amino-5-epi-valiolone; 2-Aminovalienone; Cetoniacytone B; Validamycin B; Valienol 1-phosphate; GDP-valienol; Valienol 7-phosphate

## Related pathways
Pentose phosphate pathway; Amino sugar and nucleotide sugar metabolism
